Organism: Halomicrobium mukohataei DSM 12286. Proteins placed by automatic annotation (unreviewed entries).

Sub-pathway: protein N(6)-(lipoyl)lysine from octanoyl-[acyl-carrier-protein]
Step 2 of 2: lipoyl synthase (EC 2.8.1.8). Genes: lipA (Hmuk_0672, C7NZB8)
  [[Fe-S] cluster scaffold protein carrying a second [4Fe-4S](2+) cluster] + N(6)-octanoyl-L-lysyl-[protein] + 2 oxidized [2Fe-2S]-[ferredoxin] + 2 S-adenosyl-L-methionine + 4 H(+) = [[Fe-S] cluster scaffold protein] + N(6)-[(R)-dihydrolipoyl]-L-lysyl-[protein] + 4 Fe(3+) + 2 hydrogen sulfide + 2 5'-deoxyadenosine + 2 L-methionine + 2 reduced [2Fe-2S]-[ferredoxin] [RHEA:16585]

Pathway: protein lipoylation via endogenous pathway (protein modification) in Halomicrobium mukohataei DSM 12286.
